IMP biosynthesis via de novo pathway in Paracoccus aminovorans

Class: Purine metabolism. Proteins placed by automatic annotation (unreviewed entries).

Sub-pathway: IMP from 5-formamido-1-(5-phospho-D-ribosyl)imidazole-4-carboxamide
Step 1 of 1: IMP cyclohydrolase (EC 3.5.4.10); phosphoribosylaminoimidazolecarboxamide formyltransferase (EC 2.1.2.3). Genes: purH (SAMN04488021_10526, A0A1I2YMS2)
  IMP + H2O = 5-formamido-1-(5-phospho-D-ribosyl)imidazole-4-carboxamide [RHEA:18445]
  (6R)-10-formyltetrahydrofolate + 5-amino-1-(5-phospho-beta-D-ribosyl)imidazole-4-carboxamide = 5-formamido-1-(5-phospho-D-ribosyl)imidazole-4-carboxamide + (6S)-5,6,7,8-tetrahydrofolate [RHEA:22192]

Sub-pathway: N(1)-(5-phospho-D-ribosyl)glycinamide from 5-phospho-alpha-D-ribose 1-diphosphate
Step 1 of 2: amidophosphoribosyltransferase (EC 2.4.2.14). Genes: purF (SAMN04488021_1254, A0A1I3BV21)
  5-phospho-beta-D-ribosylamine + L-glutamate + diphosphate = 5-phospho-alpha-D-ribose 1-diphosphate + L-glutamine + H2O [RHEA:14905]
Step 2 of 2: phosphoribosylamine--glycine ligase (EC 6.3.4.13). Genes: purD (SAMN04488021_10893, A0A1I2ZFK7)
  5-phospho-beta-D-ribosylamine + glycine + ATP = N(1)-(5-phospho-beta-D-ribosyl)glycinamide + ADP + phosphate + H(+) [RHEA:17453]

Sub-pathway: N(2)-formyl-N(1)-(5-phospho-D-ribosyl)glycinamide from N(1)-(5-phospho-D-ribosyl)glycinamide (10-formyl THF route)
Step 1 of 1: phosphoribosylglycinamide formyltransferase 1 (EC 2.1.2.2). Genes: purN (SAMN04488021_10314, A0A1I2Y2J0)
  N(1)-(5-phospho-beta-D-ribosyl)glycinamide + (6R)-10-formyltetrahydrofolate = N(2)-formyl-N(1)-(5-phospho-beta-D-ribosyl)glycinamide + (6S)-5,6,7,8-tetrahydrofolate + H(+) [RHEA:15053]

Sub-pathway: 5-amino-1-(5-phospho-D-ribosyl)imidazole from N(2)-formyl-N(1)-(5-phospho-D-ribosyl)glycinamide
Step 1 of 2: phosphoribosylformylglycinamidine synthase (EC 6.3.5.3). Genes: purS (SAMN04488021_101216, A0A1I2XC07), purL (SAMN04488021_12538, A0A1I3BX90)
  N(2)-formyl-N(1)-(5-phospho-beta-D-ribosyl)glycinamide + L-glutamine + ATP + H2O = 2-formamido-N(1)-(5-O-phospho-beta-D-ribosyl)acetamidine + L-glutamate + ADP + phosphate + H(+) [RHEA:17129]
Step 1 of 2: phosphoribosylformylglycinamidine synthase (EC 6.3.5.3); glutaminase (EC 3.5.1.2). Genes: purQ (SAMN04488021_12611, A0A1I3BZ89)
  N(2)-formyl-N(1)-(5-phospho-beta-D-ribosyl)glycinamide + L-glutamine + ATP + H2O = 2-formamido-N(1)-(5-O-phospho-beta-D-ribosyl)acetamidine + L-glutamate + ADP + phosphate + H(+) [RHEA:17129]
  L-glutamine + H2O = L-glutamate + NH4(+) [RHEA:15889]
Step 2 of 2: phosphoribosylformylglycinamidine cyclo-ligase (EC 6.3.3.1). Genes: purM (SAMN04488021_10313, A0A1I2Y2R2)
  2-formamido-N(1)-(5-O-phospho-beta-D-ribosyl)acetamidine + ATP = 5-amino-1-(5-phospho-beta-D-ribosyl)imidazole + ADP + phosphate + H(+) [RHEA:23032]

Sub-pathway: 5-amino-1-(5-phospho-D-ribosyl)imidazole-4-carboxylate from 5-amino-1-(5-phospho-D-ribosyl)imidazole (N5-CAIR route)
Step 1 of 2: 5-(carboxyamino)imidazole ribonucleotide synthase (EC 6.3.4.18). Genes: purK (SAMN04488021_10162, A0A1I2X518)
  5-amino-1-(5-phospho-beta-D-ribosyl)imidazole + hydrogencarbonate + ATP = 5-carboxyamino-1-(5-phospho-D-ribosyl)imidazole + ADP + phosphate + 2 H(+) [RHEA:19317]
Step 2 of 2: 5-(carboxyamino)imidazole ribonucleotide mutase (EC 5.4.99.18). Genes: purE (SAMN04488021_10161, A0A1I2X7Y8)
  5-carboxyamino-1-(5-phospho-D-ribosyl)imidazole + H(+) = 5-amino-1-(5-phospho-D-ribosyl)imidazole-4-carboxylate [RHEA:13193]

Sub-pathway: 5-amino-1-(5-phospho-D-ribosyl)imidazole-4-carboxamide from 5-amino-1-(5-phospho-D-ribosyl)imidazole-4-carboxylate
Step 1 of 2: phosphoribosylaminoimidazolesuccinocarboxamide synthase (EC 6.3.2.6). Genes: purC (SAMN04488021_101215, A0A1I2XD36)
  5-amino-1-(5-phospho-D-ribosyl)imidazole-4-carboxylate + L-aspartate + ATP = (2S)-2-[5-amino-1-(5-phospho-beta-D-ribosyl)imidazole-4-carboxamido]succinate + ADP + phosphate + 2 H(+) [RHEA:22628]
Step 2 of 2: adenylosuccinate lyase (EC 4.3.2.2). Genes: SAMN04488021_101302 (A0A1I2XFM4)
  N(6)-(1,2-dicarboxyethyl)-AMP = fumarate + AMP [RHEA:16853]
  (2S)-2-[5-amino-1-(5-phospho-beta-D-ribosyl)imidazole-4-carboxamido]succinate = 5-amino-1-(5-phospho-beta-D-ribosyl)imidazole-4-carboxamide + fumarate [RHEA:23920]

Sub-pathway: formate from 10-formyl-5,6,7,8-tetrahydrofolate
Step 1 of 1: formyltetrahydrofolate deformylase (EC 3.5.1.10). Genes: purU (SAMN04488021_14535, A0A1I3E798)
  (6R)-10-formyltetrahydrofolate + H2O = (6S)-5,6,7,8-tetrahydrofolate + formate + H(+) [RHEA:19833]
